# Fc gamma R-mediated phagocytosis - Cervus canadensis (wapiti)
KEGG pathway ccad04666
Organism: Cervus canadensis (wapiti) (Eukaryotes > Animals > Mammals > Artiodactyla)
Projected from a reference pathway through KEGG orthologs, so not all of it need apply to this organism.
Class: Organismal Systems > Immune system

Interactions and regulation (reference wiring, genes placed by orthology)
  PTPRC activates HCK/LYN by dephosphorylation.
  HCK/LYN activates FCGR1A, 122430223 [FCGR2A], 122430259 [FCGR3] and GAB2 by phosphorylation.
  GAB2 binds PIK3CA group (PIK3CA, PIK3CD, PIK3R3, PIK3R2, PIK3R1, 122445271 [PIK3CA_B_D]).
  PIK3CA group activates PLCG1/PLCG2 by binding.
  PIK3CA group indirectly activates the complex of DNM2 + AMPH/BIN1.
  PIK3CA group activates Phosphatidylinositol-3,4,5-trisphosphate.
  Phosphatidylinositol-3,4,5-trisphosphate binds PLCG1/PLCG2.
  Phosphatidylinositol-3,4,5-trisphosphate activates PLD1/PLD2 and AKT2/AKT3/AKT1.
  Phosphatidylinositol-3,4,5-trisphosphate indirectly activates MYO10.
  AKT2/AKT3/AKT1 activates RPS6KB2/RPS6KB1.
  PLCG1/PLCG2 activates D-myo-Inositol 1,4,5-trisphosphate and Diacylglycerol.
  Diacylglycerol activates PRKCD/PRKCE.
  PRKCD/PRKCE inhibits MARCKS group (MARCKS, MARCKSL1, 122431989 [MARCKSL1], 122448010 [MARCKSL1]) by phosphorylation.
  PRKCD/PRKCE activates RAF1 and PLA2G6.
  RAF1 activates MAP2K1 by phosphorylation.
  MAP2K1 activates MAPK3/MAPK1/122447261 [ERK] by phosphorylation.
  MAPK3/MAPK1/122447261 [ERK] activates PLA2G4B group (PLA2G4B, PLA2G4E, PLA2G4D, PLA2G4F, PLA2G4A).
  PLA2G4B group activates Arachidonate.
  PLA2G6 activates Arachidonate.
  PLD1/PLD2 activates SPHK2/SPHK1.
  PLD1/PLD2 activates Phosphatidate.
  Phosphatidate activates PIP5K1A/PIP5K1C/PIP5K1B and PLPP3/PLPP1/122440305 [PLPP1_2_3].
  PLPP3/PLPP1/122440305 [PLPP1_2_3] activates Diacylglycerol.
  PIP5K1A/PIP5K1C/PIP5K1B activates 1-Phosphatidyl-D-myo-inositol 4,5-bisphosphate.
  1-Phosphatidyl-D-myo-inositol 4,5-bisphosphate binds GSN/SCIN (indirect effect).
  1-Phosphatidyl-D-myo-inositol 4,5-bisphosphate activates WAS.
  WAS activates ACTR2 group (ACTR2, ACTR3B, ACTR3, ARPC5L, ARPC5, ARPC4, ARPC3, ARPC1A, ARPC1B, ARPC2, 122424660 [ACTR2], 122425799 [ACTR3], 122421212 [ARPC3], 122422192 [ARPC3], 122435083 [ARPC1A_B], 122441667 [ARPC1A_B]).
  SPHK2/SPHK1 activates Sphingosine 1-phosphate.
  122430259 [FCGR3] binds SYK.
  122430259 [FCGR3] binds CRK/CRKL (indirect effect).
  SYK activates PIK3CA group and PLCG1/PLCG2 by phosphorylation.
  SYK indirectly activates PLD1/PLD2, ARF6 and VAV3/VAV1/VAV2.
  ARF6 activates PLD1/PLD2 and PIP5K1A/PIP5K1C/PIP5K1B.
  VAV3/VAV1/VAV2 activates RAC1/RAC2/122448567 [RAC1].
  VAV3/VAV1/VAV2 indirectly activates CDC42.
  CDC42 activates the complex of WAS + VASP.
  RAC1/RAC2/122448567 [RAC1] activates PIP5K1A/PIP5K1C/PIP5K1B and PAK1.
  RAC1/RAC2/122448567 [RAC1] indirectly activates WASF1/WASF2/WASF3 and ARF6.
  WASF1/WASF2/WASF3 activates ACTR2 group.
  PAK1 activates LIMK1/LIMK2 by phosphorylation.
  LIMK1/LIMK2 inhibits CFL1 group (CFL1, CFL2, 122426540 [CFL], 122426558 [CFL]) by phosphorylation.
  CRK/CRKL activates DOCK1 by binding.
  DOCK1 activates RAC1/RAC2/122448567 [RAC1].
  122430223 [FCGR2A] binds SYK.
  122430223 [FCGR2A] binds CRK/CRKL (indirect effect).
  FCGR1A binds SYK.
  FCGR1A binds CRK/CRKL (indirect effect).
  FCGR2B binds INPP5D/INPPL1.
  LAT binds PIK3CA group.
  Calcium cation activates PRKCA/PRKCB/PRKCG and GSN/SCIN.
  PRKCA/PRKCB/PRKCG activates PLA2G6 and NCF1.
  ASAP3/ASAP2/ASAP1 activates ARF6.

Genes
  PIP5K1A (122434565): phosphatidylinositol 4-phosphate 5-kinase type-1 alpha isoform X1 [K00889; EC 2.7.1.68]
  PIP5K1C (122440187): phosphatidylinositol 4-phosphate 5-kinase type-1 gamma isoform X1 [K00889; EC 2.7.1.68]
  PIP5K1B (122453224): phosphatidylinositol 4-phosphate 5-kinase type-1 beta isoform X1 [K00889; EC 2.7.1.68]
  PIK3CA (122444906): phosphatidylinositol 4,5-bisphosphate 3-kinase catalytic subunit alpha isoform [K00922; EC 2.7.1.153]
  122445271: phosphatidylinositol 4 [K00922; EC 2.7.1.153]
  PIK3CD (122451688): phosphatidylinositol 4,5-bisphosphate 3-kinase catalytic subunit delta isoform isoform X1 [K00922; EC 2.7.1.153]
  PLPP3 (122436919): phospholipid phosphatase 3 [K01080; EC 3.1.3.4, 3.1.3.113, 3.1.3.114, 3.1.3.115]
  122440305: phospholipid phosphatase 3-like [K01080; EC 3.1.3.4, 3.1.3.113, 3.1.3.114, 3.1.3.115]
  PLPP1 (122454272): phospholipid phosphatase 1 isoform X1 [K01080; EC 3.1.3.4, 3.1.3.113, 3.1.3.114, 3.1.3.115]
  PLD1 (122444937): phospholipase D1 isoform X1 [K01115; EC 3.1.4.4]
  PLD2 (122446442): phospholipase D2 isoform X1 [K01115; EC 3.1.4.4]
  PLCG1 (122448704): 1-phosphatidylinositol 4,5-bisphosphate phosphodiesterase gamma-1 [K01116; EC 3.1.4.11]
  PIK3R3 (122437038): phosphatidylinositol 3-kinase regulatory subunit gamma isoform X1 [K02649]
  PIK3R2 (122440740): LOW QUALITY PROTEIN: phosphatidylinositol 3-kinase regulatory subunit beta [K02649]
  PIK3R1 (122454626): phosphatidylinositol 3-kinase regulatory subunit alpha isoform X1 [K02649]
  PRKCA (122424748): protein kinase C alpha type isoform X1 [K02677; EC 2.7.11.13]
  INPP5D (122437273): phosphatidylinositol 3,4,5-trisphosphate 5-phosphatase 1 [K03084; EC 3.1.3.86]
  RAF1 (122425059): RAF proto-oncogene serine/threonine-protein kinase isoform X1 [K04366; EC 2.7.11.1]
  MAP2K1 (122443062): dual specificity mitogen-activated protein kinase kinase 1 isoform X1 [K04368; EC 2.7.12.2]
  MAPK3 (122433033): mitogen-activated protein kinase 3 [K04371; EC 2.7.11.24]
  122447261: mitogen-activated protein kinase 1-like [K04371; EC 2.7.11.24]
  MAPK1 (122455309): mitogen-activated protein kinase 1 [K04371; EC 2.7.11.24]
  RAC1 (122433321): ras-related C3 botulinum toxin substrate 1 isoform X1 [K04392]
  122448567: ras-related C3 botulinum toxin substrate 1-like [K04392]
  CDC42 (122426807): cell division control protein 42 homolog isoform X1 [K04393]
  PAK1 (122430687): serine/threonine-protein kinase PAK 1 isoform X1 [K04409; EC 2.7.11.1]
  CRK (122447839): adapter molecule crk isoform X1 [K04438]
  CRKL (122455174): crk-like protein [K04438]
  AKT2 (122420500): RAC-beta serine/threonine-protein kinase [K04456; EC 2.7.11.1]
  AKT3 (122452448): RAC-gamma serine/threonine-protein kinase isoform X1 [K04456; EC 2.7.11.1]
  AKT1 (122455107): RAC-alpha serine/threonine-protein kinase [K04456; EC 2.7.11.1]
  RPS6KB2 (122430962): ribosomal protein S6 kinase beta-2 isoform X1 [K04688; EC 2.7.11.1]
  RPS6KB1 (122450141): ribosomal protein S6 kinase beta-1 isoform X1 [K04688; EC 2.7.11.1]
  SPHK2 (122420263): sphingosine kinase 2 isoform X1 [K04718; EC 2.7.1.91]
  SPHK1 (122437088): sphingosine kinase 1 isoform X1 [K04718; EC 2.7.1.91]
  VAV3 (122436609): guanine nucleotide exchange factor VAV3 [K05730]
  VAV1 (122440314): proto-oncogene vav [K05730]
  VAV2 (122442367): guanine nucleotide exchange factor VAV2 isoform X1 [K05730]
  LIMK1 (122432852): LIM domain kinase 1 isoform X1 [K05743; EC 2.7.11.1]
  LIMK2 (122420691): LIM domain kinase 2 isoform X1 [K05744; EC 2.7.11.1]
  WAS (122434491): wiskott-Aldrich syndrome protein [K05747]
  WASF2 (122426073): wiskott-Aldrich syndrome protein family member 2 [K05748]
  WASF1 (122422652): wiskott-Aldrich syndrome protein family member 1 isoform X1 [K05753]
  ARPC5L (122442158): actin-related protein 2/3 complex subunit 5-like protein [K05754]
  ARPC5 (122452100): actin-related protein 2/3 complex subunit 5 isoform X1 [K05754]
  ARPC4 (122424608): actin-related protein 2/3 complex subunit 4 [K05755]
  122421212: actin-related protein 2\/3 complex subunit 3-like [K05756]
  122422192: actin-related protein 2\/3 complex subunit 3-like [K05756]
  ARPC3 (122423677): actin-related protein 2/3 complex subunit 3 [K05756]
  ARPC1A (122433094): actin-related protein 2/3 complex subunit 1A [K05757]
  ARPC1B (122433235): actin-related protein 2/3 complex subunit 1B [K05757]
  122435083: actin-related protein 2\/3 complex subunit 1A-like [K05757]
  122441667: LOW QUALITY PROTEIN: actin-related protein 2\/3 complex subunit 1A-like [K05757]
  ARPC2 (122426187): actin-related protein 2/3 complex subunit 2 [K05758]
  122426540: cofilin-1-like [K05765]
  122426558: cofilin-1 [K05765]
  CFL1 (122430569): cofilin-1 isoform X1 [K05765]
  CFL2 (122455179): cofilin-2 isoform X1 [K05765]
  GSN (122431970): gelsolin isoform X1 [K05768]
  SCIN (122438150): adseverin [K05768]
  LYN (122451060): tyrosine-protein kinase Lyn isoform X1 [K05854; EC 2.7.10.2]
  SYK (122431765): tyrosine-protein kinase SYK isoform X1 [K05855; EC 2.7.10.2]
  PLCG2 (122420118): 1-phosphatidylinositol 4,5-bisphosphate phosphodiesterase gamma-2 isoform X1 [K05859; EC 3.1.4.11]
  PRKCD (122424790): protein kinase C delta type [K06068; EC 2.7.11.13]
  WASF3 (122447437): wiskott-Aldrich syndrome protein family member 3 isoform X1 [K06083]
  VASP (122420260): vasodilator-stimulated phosphoprotein isoform X1 [K06274]
  122430259: low affinity immunoglobulin gamma Fc region receptor III-like isoform X1 [K06463]
  122430223: low affinity immunoglobulin gamma Fc region receptor II-like isoform X1 [K06472]
  PTPRC (122451894): receptor-type tyrosine-protein phosphatase C isoform X1 [K06478; EC 3.1.3.48]
  FCGR1A (122433929): LOW QUALITY PROTEIN: high affinity immunoglobulin gamma Fc receptor I [K06498]
  LAT (122433147): linker for activation of T-cells family member 1 isoform X1 [K07362]
  RAC2 (122423661): ras-related C3 botulinum toxin substrate 2 [K07860]
  ARF6 (122443461): ADP-ribosylation factor 6 [K07941]
  NCF1 (122432985): neutrophil cytosol factor 1 isoform X1 [K08011]
  GAB2 (122431355): GRB2-associated-binding protein 2 isoform X1 [K08091]
  HCK (122448276): tyrosine-protein kinase HCK [K08893; EC 2.7.10.2]
  ASAP3 (122426234): Arf-GAP with SH3 domain, ANK repeat and PH domain-containing protein [K12488]
  ASAP2 (122442088): Arf-GAP with SH3 domain, ANK repeat and PH domain-containing protein [K12488]
  ASAP1 (122450833): Arf-GAP with SH3 domain, ANK repeat and PH domain-containing protein [K12488]
  MYO10 (122454617): unconventional myosin-X isoform X1 [K12559]
  FCGR2B (122430161): low affinity immunoglobulin gamma Fc region receptor II-b isoform X1 [K12560]
  MARCKS (122422638): myristoylated alanine-rich C-kinase substrate [K12561]
  AMPH (122438567): amphiphysin [K12562]
  BIN1 (122453540): amphiphysin [K12562]
  MARCKSL1 (122426239): MARCKS-related protein [K13536]
  122431989: MARCKS-related protein [K13536]
  122448010: MARCKS-related protein [K13536]
  DOCK1 (122445819): dedicator of cytokinesis protein 1 isoform X1 [K13708]
  INPPL1 (122449697): phosphatidylinositol 3,4,5-trisphosphate 5-phosphatase 2 [K15909; EC 3.1.3.86]
  PLA2G4B (122443430): cytosolic phospholipase A2 beta isoform X1 [K16342; EC 3.1.1.4]
  PLA2G4E (122443435): cytosolic phospholipase A2 epsilon isoform X1 [K16342; EC 3.1.1.4]
  PLA2G4D (122444120): cytosolic phospholipase A2 delta isoform X1 [K16342; EC 3.1.1.4]
  PLA2G4F (122444121): cytosolic phospholipase A2 zeta isoform X1 [K16342; EC 3.1.1.4]
  PLA2G4A (122452049): cytosolic phospholipase A2 isoform X1 [K16342; EC 3.1.1.4]
  PLA2G6 (122423634): 85/88 kDa calcium-independent phospholipase A2 isoform X1 [K16343; EC 3.1.1.4]
  122424660: actin-related protein 2-like [K17260]
  ACTR2 (122441845): actin-related protein 2 [K17260]
  PRKCE (122441637): protein kinase C epsilon type isoform X1 [K18050; EC 2.7.11.13]
  122425799: actin-related protein 3-like [K18584]
  ACTR3B (122438896): actin-related protein 3B isoform X1 [K18584]
  ACTR3 (122453554): actin-related protein 3 [K18584]
  PRKCB (122433081): protein kinase C beta type isoform X1 [K19662; EC 2.7.11.13]
  PRKCG (122420171): protein kinase C gamma type [K19663; EC 2.7.11.13]
  DNM2 (122440408): dynamin-2 isoform X1 [K23484; EC 3.6.5.5]
